Ent-kaurene biosynthesis

Organism: Setaria viridis
Source: Plant Reactome R-SVI-1119348; GO: ent-kaurene biosynthetic process (GO:0033332)

Inferred computationally, by protein orthology, from the curated rice pathway; names of forms and residue numbers follow that pathway's proteins.

Part of: Secondary metabolism

Steps in order:

Step 1. ent-copalyl diphosphate synthase
Inputs: geranylgeranyl diphosphate
Outputs: ent-copalyl diphosphate
Location: plastid stroma
Catalyst: Homologues of ent-kaurene synthase [chloroplast], ent-copalyl diphosphate synthase activity (EC 5.5.1.13)
Where:
  geranylgeranyl diphosphate = 2-trans,6-trans,10-trans-geranylgeranyl diphosphate
  ent-copalyl diphosphate = 5beta,9alpha,10alpha-labda-8(20),13-dien-15-yl diphosphate
  Homologues of ent-kaurene synthase = any of LOC117840955, LOC117837121
Leads to: step 2

Step 2. Ent-kaurene synthase
Inputs: ent-copalyl diphosphate [plastid stroma]
Outputs: PPi [chloroplast] + ent-kaur-16-ene [plastid stroma]
Catalyst: LOC117864176 [chloroplast], ent-kaurene synthase activity (EC 4.2.3.19)
Where:
  ent-kaur-16-ene = ent-kaurene

Genes (3): LOC117837121, LOC117840955, LOC117864176